Predicted complex B4GALT5-BMP4-HS3ST1-IFNE and others
Organism: Homo sapiens
Complex Portal accession: CPX-11584

Components:
HS3ST1 (Heparan sulfate glucosamine 3-O-sulfotransferase 1, UniProt O14792)
B4GALT5 (Beta-1,4-galactosyltransferase 5, UniProt O43286)
MMP10 (Stromelysin-2, UniProt P09238)
BMP4 (Bone morphogenetic protein 4, UniProt P12644)
NMU (Neuromedin-U, UniProt P48645)
IFNE (Interferon epsilon, UniProt Q86WN2)
ST8SIA2 (Alpha-2,8-sialyltransferase 8B, UniProt Q92186)

hu.MAP: huMAP3_12892.1
Evidence: machine learning method evidence used in automatic assertion (ECO:0008004)